Lysine biosynthesis - Salinivibrio costicola
KEGG pathway scot00300
Organism: Salinivibrio costicola (Prokaryotes > Bacteria > other Gammaproteobacteria > Salinivibrio)
Projected from a reference pathway through KEGG orthologs, so not all of it need apply to this organism.
Class: Metabolism > Amino acid metabolism

Lysine biosynthesis, succinyl-DAP pathway, aspartate => lysine (module M00016, complete in this genome)
1. L-Aspartate => 4-Phospho-L-aspartate. ATP + L-Aspartate <=> ADP + 4-Phospho-L-aspartate (R00480, EC 2.7.2.4). Catalysed by aspartate kinase: lysC (HBA18_01555), HBA18_16500; bifunctional aspartokinase / homoserine dehydrogenase 1: thrA (HBA18_02750); bifunctional aspartokinase / homoserine dehydrogenase 2: HBA18_01025.
2. 4-Phospho-L-aspartate => L-Aspartate 4-semialdehyde. L-Aspartate 4-semialdehyde + Orthophosphate + NADP+ <=> 4-Phospho-L-aspartate + NADPH + H+ (R02291, EC 1.2.1.11). Catalysed by aspartate-semialdehyde dehydrogenase: asd (HBA18_09600), HBA18_10000.
3. L-Aspartate 4-semialdehyde => (2S,4S)-4-Hydroxy-2,3,4,5-tetrahydrodipicolinate. L-Aspartate 4-semialdehyde + Pyruvate <=> (2S,4S)-4-Hydroxy-2,3,4,5-tetrahydrodipicolinate + H2O (R10147, EC 4.3.3.7). Catalysed by 4-hydroxy-tetrahydrodipicolinate synthase: dapA (HBA18_03945).
4. (2S,4S)-4-Hydroxy-2,3,4,5-tetrahydrodipicolinate => 2,3,4,5-Tetrahydrodipicolinate. 2,3,4,5-Tetrahydrodipicolinate + NAD+ + H2O <=> (2S,4S)-4-Hydroxy-2,3,4,5-tetrahydrodipicolinate + NADH + H+ (R04198, EC 1.17.1.8). Catalysed by 4-hydroxy-tetrahydrodipicolinate reductase: dapB (HBA18_11215). Alternatively: 2,3,4,5-Tetrahydrodipicolinate + NADP+ + H2O <=> (2S,4S)-4-Hydroxy-2,3,4,5-tetrahydrodipicolinate + NADPH + H+ (R04199, EC 1.17.1.8). Catalysed by 4-hydroxy-tetrahydrodipicolinate reductase: dapB.
5. 2,3,4,5-Tetrahydrodipicolinate => N-Succinyl-2-L-amino-6-oxoheptanedioate. Succinyl-CoA + 2,3,4,5-Tetrahydrodipicolinate + H2O <=> CoA + N-Succinyl-2-L-amino-6-oxoheptanedioate (R04365, EC 2.3.1.117). Catalysed by 2,3,4,5-tetrahydropyridine-2,6-dicarboxylate N-succinyltransferase: dapD (HBA18_03205).
6. N-Succinyl-2-L-amino-6-oxoheptanedioate <=> N-Succinyl-LL-2,6-diaminoheptanedioate. N-Succinyl-LL-2,6-diaminoheptanedioate + 2-Oxoglutarate <=> N-Succinyl-2-L-amino-6-oxoheptanedioate + L-Glutamate (R04475, EC 2.6.1.17). Catalysed by acetylornithine/N-succinyldiaminopimelate aminotransferase: HBA18_01175.
7. N-Succinyl-LL-2,6-diaminoheptanedioate => LL-2,6-Diaminoheptanedioate. N-Succinyl-LL-2,6-diaminoheptanedioate + H2O <=> Succinate + LL-2,6-Diaminoheptanedioate (R02734, EC 3.5.1.18). Catalysed by succinyl-diaminopimelate desuccinylase: dapE (HBA18_03970).
8. LL-2,6-Diaminoheptanedioate <=> meso-2,6-Diaminoheptanedioate (R02735, EC 5.1.1.7). Catalysed by diaminopimelate epimerase: dapF (HBA18_13030).
9. meso-2,6-Diaminoheptanedioate => L-Lysine. meso-2,6-Diaminoheptanedioate <=> L-Lysine + CO2 (R00451, EC 4.1.1.20). Catalysed by diaminopimelate decarboxylase: lysA (HBA18_13035).

Further reactions
* meso-2,6-Diaminoheptanedioate => UDP-N-acetylmuramoyl-L-alanyl-gamma-D-glutamyl-meso-2,6-diaminopimelate. ATP + UDP-N-acetylmuramoyl-L-alanyl-D-glutamate + meso-2,6-Diaminoheptanedioate <=> ADP + Orthophosphate + UDP-N-acetylmuramoyl-L-alanyl-gamma-D-glutamyl-meso-2,6-diaminopimelate (R02788, EC 6.3.2.13). Catalysed by UDP-N-acetylmuramoyl-L-alanyl-D-glutamate--2,6-diaminopimelate ligase: murE (HBA18_02245).
* UDP-N-acetylmuramoyl-L-alanyl-gamma-D-glutamyl-meso-2,6-diaminopimelate => UDP-N-acetylmuramoyl-L-alanyl-D-glutamyl-6-carboxy-L-lysyl-D-alanyl-D-alanine. ATP + UDP-N-acetylmuramoyl-L-alanyl-gamma-D-glutamyl-meso-2,6-diaminopimelate + D-Alanyl-D-alanine <=> ADP + Orthophosphate + UDP-N-acetylmuramoyl-L-alanyl-D-glutamyl-6-carboxy-L-lysyl-D-alanyl-D-alanine (R04617, EC 6.3.2.10). Catalysed by UDP-N-acetylmuramoyl-tripeptide--D-alanyl-D-alanine ligase: murF (HBA18_02250).
* L-Homoserine <=> L-Aspartate 4-semialdehyde. L-Homoserine + NAD+ <=> L-Aspartate 4-semialdehyde + NADH + H+ (R01773, EC 1.1.1.3). Catalysed by bifunctional aspartokinase / homoserine dehydrogenase 1: thrA; bifunctional aspartokinase / homoserine dehydrogenase 2: HBA18_01025.
* L-Homoserine <=> L-Aspartate 4-semialdehyde. L-Homoserine + NADP+ <=> L-Aspartate 4-semialdehyde + NADPH + H+ (R01775, EC 1.1.1.3). Catalysed by bifunctional aspartokinase / homoserine dehydrogenase 1: thrA; bifunctional aspartokinase / homoserine dehydrogenase 2: HBA18_01025.

Compounds on the reference map, across all species
Acetyl-CoA; 2-Oxoglutarate; L-Lysine; L-Aspartate; L-Homoserine; 2-Oxoadipate; L-Aspartate 4-semialdehyde; N6-(L-1,3-Dicarboxypropyl)-L-lysine; LL-2,6-Diaminoheptanedioate; meso-2,6-Diaminoheptanedioate; L-2-Aminoadipate; (R)-2-Hydroxybutane-1,2,4-tricarboxylate; 4-Phospho-L-aspartate; L-2-Amino-6-oxoheptanedioate; 2,3,4,5-Tetrahydrodipicolinate; (Z)-But-1-ene-1,2,4-tricarboxylate; L-2-Aminoadipate 6-semialdehyde; N6-Acetyl-LL-2,6-diaminoheptanedioate; N-Succinyl-LL-2,6-diaminoheptanedioate; N-Succinyl-2-L-amino-6-oxoheptanedioate; UDP-N-acetylmuramoyl-L-alanyl-gamma-D-glutamyl-meso-2,6-diaminopimelate; UDP-N-acetylmuramoyl-L-alanyl-D-glutamyl-6-carboxy-L-lysyl-D-alanyl-D-alanine; alpha-Aminoadipoyl-S-acyl enzyme; N-Acetyl-L-2-amino-6-oxopimelate; L-2-Aminoadipate adenylate; Homoisocitrate; L-Pyrrolysine; LysW-gamma-L-alpha-aminoadipate; LysW-gamma-L-alpha-aminoadipyl 6-phosphate; LysW-gamma-L-alpha-aminoadipate 6-semialdehyde; LysW-gamma-L-lysine; (2S,4S)-4-Hydroxy-2,3,4,5-tetrahydrodipicolinate; (2R,3R)-3-Methylornithine; (2R,3R)-3-Methylornithinyl-N6-lysine; (2R,3R)-3-Methylglutamyl-5-semialdehyde-N6-lysine

Modules complete in this genome
* Lysine biosynthesis, succinyl-DAP pathway, aspartate => lysine (M00016)

Related pathways
* Glycolysis / Gluconeogenesis; Citrate cycle (TCA cycle); Alanine, aspartate and glutamate metabolism; Glycine, serine and threonine metabolism; Lysine degradation; Peptidoglycan biosynthesis; Pyruvate metabolism
